Target: A0A8I5ZU49
Organism: Rattus norvegicus (translated from human by orthology)
Identifier: A0A8I5ZU49

Regulation collected from pathway and interaction resources:
1. Binding partners, no direction known: A6ICE2 [HuRI, IntAct; PMID 25416956, 32296183]